Solute transport > carrier-mediated transport > APC superfamily > NCS-2 family > purine transporter (AZG)
Elaeis guineensis, MapMan bin assignment (PLAZA 5.0)

Identifier: 24.2.3.3.1
Parent bin: Solute transport > carrier-mediated transport > APC superfamily > NCS-2 family

Genes assigned to this bin (3):
- p5.00_sc00033_p0108
- p5.00_sc00006_p0003
- p5.00_sc00002_p0500
